protein N-glycosylation initial phase (eukaryotic)

Organism: Salvia miltiorrhiza Bunge
Source: RedsageCyc enzyme list, placed on PMN pathways by enzyme name (computationally predicted pathway/genome database)

Reaction steps:
1. a dolichyl phosphate + UDP-N-acetyl-α-D-glucosamine => N-acetyl-α-D-glucosaminyl-diphosphodolichol + UMP (EC 2.7.8.15; 2.7.8.15-RXN)
   no enzyme is linked to this step in the database
2. N-acetyl-α-D-glucosaminyl-diphosphodolichol + UDP-N-acetyl-α-D-glucosamine => N-acetyl-β-D-glucosaminyl-(1→4)-N-acetyl-α-D-glucosaminyl-diphosphodolichol + H+ + UDP (EC 2.4.1.141; 2.4.1.141-RXN)
   enzyme: N-acetylglucosaminyldiphosphodolichol N-acetylglucosaminyltransferase, encoded by SMIL_00016541
3. N-acetyl-β-D-glucosaminyl-(1→4)-N-acetyl-α-D-glucosaminyl-diphosphodolichol + GDP-α-D-mannose => β-D-Man-(1→4)-β-D-GlcNAc-(1→4)-α-D-GlcNAc-diphosphodolichol + H+ + GDP (EC 2.4.1.142; 2.4.1.142-RXN)
   enzyme: chitobiosyldiphosphodolichol beta-mannosyltransferase, encoded by SMIL_00019433, SMIL_00019434
4. β-D-Man-(1→4)-β-D-GlcNAc-(1→4)-α-D-GlcNAc-diphosphodolichol + GDP-α-D-mannose => α-D-Man-(1→3)-β-D-Man-(1→4)-β-D-GlcNAc-(1→4)-α-D-GlcNAc-diphosphodolichol + H+ + GDP (EC 2.4.1.132; RXN-5462)
   enzyme: GDP-Man:Man1GlcNAc2-PP-dolichol alpha-1,3-mannosyltransferase, encoded by SMIL_00002744
5. α-D-Man-(1→3)-β-D-Man-(1→4)-β-D-GlcNAc-(1→4)-α-D-GlcNAc-diphosphodolichol + GDP-α-D-mannose => α-D-Man-(1→3)-[α-D-Man-(1→6)]-α-D-Man-(1→4)-β-D-GlcNAc-(1→4)-α-D-GlcNAc-diphosphodolichol + H+ + GDP (EC 2.4.1.257; RXN-5463)
   enzyme: GDP-Man:Man2GlcNAc2-PP-dolichol alpha-1,6-mannosyltransferase, encoded by SMIL_00002744
6. α-D-Man-(1→3)-[α-D-Man-(1→6)]-α-D-Man-(1→4)-β-D-GlcNAc-(1→4)-α-D-GlcNAc-diphosphodolichol + 2 GDP-α-D-mannose => α-D-Man-(1→2)-α-D-Man-(1→2)-α-D-Man-(1→3)-[α-D-Man-(1→6)]-β-D-Man-(1→4)-β-D-GlcNAc-(1→4)-α-D-GlcNAc-diphosphodolichol + 2 GDP + 2 H+ (EC 2.4.1.131; RXN-5464)
   no enzyme is linked to this step in the database
7. α-D-Man-(1→2)-α-D-Man-(1→2)-α-D-Man-(1→3)-[α-D-Man-(1→6)]-β-D-Man-(1→4)-β-D-GlcNAc-(1→4)-α-D-GlcNAc-diphosphodolichol [in] => α-D-Man-(1→2)-α-D-Man-(1→2)-α-D-Man-(1→3)-[α-D-Man-(1→6)]-β-D-Man-(1→4)-β-D-GlcNAc-(1→4)-α-D-GlcNAc-diphosphodolichol [out] (RXN-16592)
   no enzyme is linked to this step in the database
8. GDP-α-D-mannose + a dolichyl phosphate => a dolichyl β-D-mannosyl phosphate + GDP (EC 2.4.1.83; 2.4.1.83-RXN)
   no enzyme is linked to this step in the database
9. a dolichyl β-D-mannosyl phosphate [in] => a dolichyl β-D-mannosyl phosphate [out] (RXN-16594)
   no enzyme is linked to this step in the database
10. α-D-Man-(1→2)-α-D-Man-(1→2)-α-D-Man-(1→3)-[α-D-Man-(1→6)]-β-D-Man-(1→4)-β-D-GlcNAc-(1→4)-α-D-GlcNAc-diphosphodolichol + a dolichyl β-D-mannosyl phosphate => α-D-Man-(1→2)-α-D-Man-(1→2)-α-D-Man-(1→3)-[α-D-Man-(1→3)-α-D-Man-(1→6)]-β-D-Man-(1→4)-β-D-GlcNAc-(1→4)-α-D-GlcNAc-diphosphodolichol + a dolichyl phosphate + H+ (EC 2.4.1.258; RXN-5466)
   enzyme: dolichyl-P-Man:Man5GlcNAc2-PP-dolichol alpha-1,3-mannosyltransferase, encoded by SMIL_00013420
   follows step 7
11. α-D-Man-(1→2)-α-D-Man-(1→2)-α-D-Man-(1→3)-[α-D-Man-(1→3)-α-D-Man-(1→6)]-β-D-Man-(1→4)-β-D-GlcNAc-(1→4)-α-D-GlcNAc-diphosphodolichol + a dolichyl β-D-mannosyl phosphate => α-D-Man-(1→2)-α-D-Man-(1→2)-α-D-Man-(1→3)-[α-D-Man-(1→2)-α-D-Man-(1→3)-α-D-Man-(1→6)]-β-D-Man-(1→4)-β-D-GlcNAc-(1→4)-α-D-GlcNAc-diphosphodolichol + a dolichyl phosphate + H+ (EC 2.4.1.259; RXN-5467)
   enzyme: (mannosyl)6-(N-acetylglucosaminyl)2-diphosphodolichol:dolichyl beta-D-mannosyl phosphate mannosyl transferase, encoded by SMIL_00003053, SMIL_00030142
12. α-D-Man-(1→2)-α-D-Man-(1→2)-α-D-Man-(1→3)-[α-D-Man-(1→2)-α-D-Man-(1→3)-α-D-Man-(1→6)]-β-D-Man-(1→4)-β-D-GlcNAc-(1→4)-α-D-GlcNAc-diphosphodolichol + a dolichyl β-D-mannosyl phosphate => α-D-Man-a-(1→2)-α-D-Man-(1→2)-α-D-Man-(1→3)-[α-D-Man-(1→2)-α-D-Man-(1→3)-[α-D-Man-(1→6)]-α-D-Man-(1→6)]-β-D-Man-(1→4)-β-D-GlcNAc-(1→4)-α-D-GlcNAc-diphosphodolichol + a dolichyl phosphate + H+ (EC 2.4.1.260; RXN-5468)
   enzyme: dolichyl-P-Man:Man7GlcNAc2-PP-dolichol alpha-1,6-mannosyltransferase, encoded by SMIL_00008744
13. α-D-Man-a-(1→2)-α-D-Man-(1→2)-α-D-Man-(1→3)-[α-D-Man-(1→2)-α-D-Man-(1→3)-[α-D-Man-(1→6)]-α-D-Man-(1→6)]-β-D-Man-(1→4)-β-D-GlcNAc-(1→4)-α-D-GlcNAc-diphosphodolichol + a dolichyl β-D-mannosyl phosphate => α-D-Man-(1→2)-α-D-Man-(1→2)-α-D-Man-(1→3)-[α-D-Man-(1→2)-α-D-Man-(1→3)-[α-D-Man-(1→2)-α-D-Man-(1→6)]-α-D-Man-(1→6)]-β-D-Man-(1→4)-β-D-GlcNAc-(1→4)-α-D-GlcNAc-diphosphodolichol + a dolichyl phosphate + H+ (EC 2.4.1.261; RXN-5469)
   enzyme: (mannosyl)8-(N-acetylglucosaminyl)2-diphosphodolichol:dolichyl beta-D-mannosyl phosphate mannosyl transferase, encoded by SMIL_00003053, SMIL_00030142
14. a dolichyl phosphate + UDP-α-D-glucose => a dolichyl β-D-glucosyl phosphate + UDP (EC 2.4.1.117; 2.4.1.117-RXN)
   enzyme: UDP-glucose:dolichyl-phosphate glucosyltransferase, encoded by SMIL_00010712, SMIL_00014013, SMIL_00013882
15. a dolichyl β-D-glucosyl phosphate [in] => a dolichyl β-D-glucosyl phosphate [out] (RXN-16593)
   no enzyme is linked to this step in the database
16. α-D-Man-(1→2)-α-D-Man-(1→2)-α-D-Man-(1→3)-[α-D-Man-(1→2)-α-D-Man-(1→3)-[α-D-Man-(1→2)-α-D-Man-(1→6)]-α-D-Man-(1→6)]-β-D-Man-(1→4)-β-D-GlcNAc-(1→4)-α-D-GlcNAc-diphosphodolichol + a dolichyl β-D-glucosyl phosphate => α-D-Glc-(1→3)-α-D-Man-(1→2)-α-D-Man-(1→2)-α-D-Man-(1→3)-[α-D-Man-(1→2)-α-D-Man-(1→3)-[α-D-Man-(1→2)-α-D-Man-(1→6)]-α-D-Man-(1→6)]-β-D-Man-(1→4)-β-D-GlcNAc-(1→4)-α-D-GlcNAc-diphosphodolichol + a dolichyl phosphate + H+ (EC 2.4.1.267; RXN-5470)
   enzyme: (mannosyl)9-(N-acetylglucosaminyl)2-diphosphodolichol glucosyltransferase, encoded by SMIL_00023854
   follows step 13
17. α-D-Glc-(1→3)-α-D-Man-(1→2)-α-D-Man-(1→2)-α-D-Man-(1→3)-[α-D-Man-(1→2)-α-D-Man-(1→3)-[α-D-Man-(1→2)-α-D-Man-(1→6)]-α-D-Man-(1→6)]-β-D-Man-(1→4)-β-D-GlcNAc-(1→4)-α-D-GlcNAc-diphosphodolichol + a dolichyl β-D-glucosyl phosphate => α-D-Glc-(1→3)-α-D-Glc-(1→3)-α-D-Man-(1→2)-α-D-Man-(1→2)-α-D-Man-(1→3)-[α-D-Man-(1→2)-α-D-Man-(1→3)-[α-D-Man-(1→2)-α-D-Man-(1→6)]-α-D-Man-(1→6)]-β-D-Man-(1→4)-β-D-GlcNAc-(1→4)-α-D-GlcNAc-diphosphodolichol + a dolichyl phosphate + H+ (EC 2.4.1.265; RXN-5471)
   no enzyme is linked to this step in the database
18. α-D-Glc-(1→3)-α-D-Glc-(1→3)-α-D-Man-(1→2)-α-D-Man-(1→2)-α-D-Man-(1→3)-[α-D-Man-(1→2)-α-D-Man-(1→3)-[α-D-Man-(1→2)-α-D-Man-(1→6)]-α-D-Man-(1→6)]-β-D-Man-(1→4)-β-D-GlcNAc-(1→4)-α-D-GlcNAc-diphosphodolichol + a dolichyl β-D-glucosyl phosphate => α-D-Glc-(1→2)-α-D-Glc-(1→3)-α-D-Glc-(1→3)-α-D-Man-(1→2)-α-D-Man-(1→2)-α-D-Man-(1→3)-[α-D-Man-(1→2)-α-D-Man-(1→3)-[α-D-Man-(1→2)-α-D-Man-(1→6)]-α-D-Man-(1→6)]-β-D-Man-(1→4)-β-D-GlcNAc-(1→4)-α-D-GlcNAc-diphosphodolichol + a dolichyl phosphate + H+ (EC 2.4.1.256; RXN-5472)
   enzyme: dolichyl-P-Glc:Glc2Man9GlcNAc2-PP-dolichol alpha-1,2-glucosyltransferase, encoded by SMIL_00021240
19. α-D-Glc-(1→2)-α-D-Glc-(1→3)-α-D-Glc-(1→3)-α-D-Man-(1→2)-α-D-Man-(1→2)-α-D-Man-(1→3)-[α-D-Man-(1→2)-α-D-Man-(1→3)-[α-D-Man-(1→2)-α-D-Man-(1→6)]-α-D-Man-(1→6)]-β-D-Man-(1→4)-β-D-GlcNAc-(1→4)-α-D-GlcNAc-diphosphodolichol + a [protein]-L-asparagine => a dolichyl diphosphate + Glc3Man9(GlcNAc)2-[protein] [in] + H+ [in] (EC 2.4.99.18; 2.4.1.119-RXN)
   no enzyme is linked to this step in the database

Genes (13): SMIL_00016541, SMIL_00019433, SMIL_00019434, SMIL_00002744, SMIL_00013420, SMIL_00003053, SMIL_00030142, SMIL_00008744, SMIL_00010712, SMIL_00014013, SMIL_00013882, SMIL_00023854, SMIL_00021240

Identifier: MANNOSYL-CHITO-DOLICHOL-BIOSYNTHESIS
Synonyms: mannosyl-chito-dolichol biosynthesis; eukaryotic N-linked glycosylation initial steps; dolichyl-diphosphooligosaccharide biosynthesis and attachment
Pathway class: Oligosaccharide Biosynthesis; Protein Glycosylation
Linked pathways: Glc3Man9(GlcNAc)2-[protein] -> protein N-glycosylation (yeast) processing in the ER; UDP-α-D-glucose -> UDP-α-D-glucose biosynthesis I; GDP-α-D-mannose -> GDP-mannose biosynthesis; a dolichyl phosphate -> dolichol and dolichyl phosphate biosynthesis
Evidence in the reference record: experimental
References: PMID 11278778, 10336995, 9878760, 16100113, 15615718, 8472892, 3896128

Summary (from the reference record of this pathway):
General Information: Eukaryotes synthesize asparagine-linked glycans using the lipid-linked precursor, dolichyl-diphosphooligosaccharide. Animals, plants, most fungi, Dictyostelium discoideum (slime mold), and Euglena gracilis use this tetradecasaccharide (14-sugar) precursor, although other protists glycosylate the precursor differently [PMID 15665075, 6088086]. The pathway for N-glycosylation is highly conserved. There is sequence similarity between some of the eukaryotic glycosyltransferases and bacterial transferases involved in murein and lipopolysaccharide biosynthesis. In addition, an N-linked protein glycosylation pathway similar to eukaryotes is found in the archaea (reviewed in [PMID 9878760]). The biosynthetic pathway for this lipid-linked precursor begins with the phosphorylation of dolichol, followed by stepwise addition of sugar residues to form the product dolichyl-diphosphooligosaccharide. This pathway is of particular interest in humans, because defects in the glycosyltransferases involved lead to congenital disorders of glycosylation. The genetic analysis of this pathway in a model organism, the budding yeast Saccharomyces cerevisiae, has helped to elucidate the molecular basis of these disorders (reviewed in [PMID 11306275]). Note that in plants, little information is known concerning the biosynthesis of dolichols [PMID 15336563]. Dolichyl phosphate is the essential carrier lipid for glycosyl residues. Each of the glycosyl residues is added by a specific glycosyltransferase, although not all have been defined [PMID 10517826]. Reactions in this pathway without defined or putative enzymes are indicated as hypothetical. The substrate specificity of these enzymes results in a highly ordered assembly of glycosyl residues [PMID 10336995]. Very little information regarding this pathway is available for the species Arabidopsis thaliana.
